Pathway: Acarbose and validamycin biosynthesis - Leptospira biflexa serovar Patoc Patoc 1 (Paris)
KEGG pathway lbi00525
Organism: Leptospira biflexa serovar Patoc Patoc 1 (Paris) (Prokaryotes > Bacteria > Spirochaetota > Leptospira)
Derived from the reference map by orthology, which does not show that the pathway is active here.
Class: Metabolism > Biosynthesis of other secondary metabolites

Reactions:
* D-Glucose 1-phosphate => dTDP-glucose. dTTP + D-Glucose 1-phosphate <=> Diphosphate + dTDP-glucose (R02328, EC 2.7.7.24). Catalysed by glucose-1-phosphate thymidylyltransferase: rmlA (LEPBI_I2040), rfbA (LEPBI_I0518).
* dTDP-glucose => dTDP-4-oxo-6-deoxy-D-glucose. dTDP-glucose <=> dTDP-4-oxo-6-deoxy-D-glucose + H2O (R06513, EC 4.2.1.46). Catalysed by dTDP-glucose 4,6-dehydratase: rmlB (LEPBI_I2039).

Compounds on the reference map, across all species:
D-Glucose 1-phosphate; dTDP-glucose; dTDP-4-amino-4,6-dideoxy-D-glucose; Acarbose; dTDP-4-oxo-6-deoxy-D-glucose; Validamycin A; 2-epi-5-epi-Valiolone; 2-epi-5-epi-Valiolone 7-phosphate; 5-epi-Valiolone 7-phosphate; 5-epi-Valiolone; 2-Keto-5-epi-valiolone; Valienone; Valienone 7-phosphate; Salbostatin; Cetoniacytone A; Validoxylamine A; alpha-D-Sedoheptulopyranose 7-phosphate; Acarbose 7IV-phosphate; 5-epi-Valiolol 7-phosphate; 1-epi-Valienol 7-phosphate; 1,7-Diphospho-1-epi-valienol; NDP-1-epi-valienol 7-phosphate; dTDP-acarviose-7-phosphate; 1-epi-Valienol 1-phosphate; NDP-1-epi-valienol; Salbostatin 6'-phosphate; Validamine 7-phosphate; Validone 7-phosphate; Validoxylamine A 7'-phosphate; 2-Amino-5-epi-valiolone; 2-Aminovalienone; Cetoniacytone B; Validamycin B; Valienol 1-phosphate; GDP-valienol; Valienol 7-phosphate

Related pathways:
* Pentose phosphate pathway; Amino sugar and nucleotide sugar metabolism
